EMBL GEMs Legionella brunensis ATCC 43878: Methylglyoxal Metabolism
Organism: Legionella brunensis ATCC 43878
4 reactions and 3 genes.
The model file names no subsystems; reactions are grouped by the subsystem or pathway that their identifiers have in BiGG, VMH, KEGG or MetaCyc, so a group may be only a fragment of its pathway.

1. Methylglyoxal synthase (MGSA), EC 4.2.3.3
   Dihydroxyacetone phosphate → Methylglyoxal + Phosphate  (cytosol)
   Genes: none (spontaneous)

2. Aldose reductase (methylglyoxal) (ALR2), EC 1.1.1.-
   H+ + Methylglyoxal + NADPH → Acetol + NADP+  (cytosol)
   Genes: WP_058441953.1

3. Lactoylglutathione lyase (LGTHL), EC 4.4.1.5
   Reduced glutathione + Methylglyoxal → (R)-S-Lactoylglutathione  (cytosol)
   Genes: WP_058440225.1

4. Hydroxyacylglutathione hydrolase (GLYOX), EC 3.1.2.6
   H2O + (R)-S-Lactoylglutathione → Reduced glutathione + H+ + D-Lactate  (cytosol)
   Genes: WP_058442637.1

Genes: WP_058441953.1, WP_058442637.1, WP_058440225.1